Organism: Thermopolyspora flexuosa. Proteins placed by automatic annotation (unreviewed entries).

Member: phosphatidylglycerol--prolipoprotein diacylglyceryl transferase (EC 2.5.1.145). Genes: lgt (FHX40_2697, A0A543IZH2)
  L-cysteinyl-[prolipoprotein] + a 1,2-diacyl-sn-glycero-3-phospho-(1'-sn-glycerol) = an S-1,2-diacyl-sn-glyceryl-L-cysteinyl-[prolipoprotein] + sn-glycerol 1-phosphate + H(+) [RHEA:56712]

Pathway: lipoprotein biosynthesis (diacylglyceryl transfer) (protein modification) in Thermopolyspora flexuosa.
